Pathway: D-Amino acid metabolism - Lysinibacillus pakistanensis
KEGG pathway lpak00470
Organism: Lysinibacillus pakistanensis (Prokaryotes > Bacteria > Bacilli > Lysinibacillus)
Genes are placed on KEGG's reference pathway by orthology. The organism may not use every step.
Class: Metabolism > Metabolism of other amino acids

## Reactions
  D-Ornithine <=> 5-Amino-2-oxopentanoic acid. D-Ornithine + 2-Oxo acid <=> 5-Amino-2-oxopentanoic acid + D-Amino acid (R02459, EC 2.6.1.21). Catalysed by D-alanine transaminase: dat (GDS87_18310).
  D-Arginine <=> 5-Guanidino-2-oxopentanoate. D-Arginine + 2-Oxo acid <=> 5-Guanidino-2-oxopentanoate + D-Amino acid (R02924, EC 2.6.1.21). Catalysed by D-alanine transaminase: dat.
  L-Arginine <=> D-Arginine (R00567, EC 5.1.1.10). Catalysed by amino-acid racemase: GDS87_09340.
  L-Alanine <=> D-Alanine (R00401, EC 5.1.1.1). Catalysed by alanine racemase: GDS87_21845.
  D-Alanine <=> Pyruvate. D-Alanine + 2-Oxoglutarate <=> Pyruvate + D-Glutamate (R01148, EC 2.6.1.21). Catalysed by D-alanine transaminase: dat.
  D-Alanine => D-Alanyl-D-alanine. ATP + 2 D-Alanine <=> ADP + Orthophosphate + D-Alanyl-D-alanine (R01150, EC 6.3.2.4). Catalysed by D-alanine-D-alanine ligase: GDS87_21895, GDS87_22965.
  D-Alanine <=> Pyruvate. D-Amino acid + Pyruvate <=> 2-Oxo acid + D-Alanine (R01344, EC 2.6.1.21). Catalysed by D-alanine transaminase: dat.
  D-Alanine => O-D-Alanyl-poly(ribitol phosphate). ATP + D-Alanine + Poly(ribitol phosphate) <=> AMP + Diphosphate + O-D-Alanyl-poly(ribitol phosphate) (R02718, EC 6.1.1.13). Catalysed by D-alanine--poly(phosphoribitol) ligase subunit 1: dltA (GDS87_19750); D-alanine--poly(phosphoribitol) ligase subunit 2: dltC (GDS87_19760).
  L-Aspartate <=> D-Aspartate (R00491, EC 5.1.1.13). Catalysed by aspartate racemase: GDS87_20960.
  L-Glutamine <=> D-Glutamine (R00579, EC 5.1.1.10). Catalysed by amino-acid racemase: GDS87_09340.
  D-Glutamine => D-Glutamate. D-Glutamine + H2O <=> D-Glutamate + Ammonia (R01579, EC 3.5.1.2). Catalysed by glutaminase: GDS87_15490; phosphoribosylformylglycinamidine synthase subunit PurQ / glutaminase: purQ (GDS87_21275).
  D-Glutamate => UDP-N-acetylmuramoyl-L-alanyl-D-glutamate. ATP + UDP-N-acetylmuramoyl-L-alanine + D-Glutamate <=> ADP + Orthophosphate + UDP-N-acetylmuramoyl-L-alanyl-D-glutamate (R02783, EC 6.3.2.9). Catalysed by UDP-N-acetylmuramoylalanine--D-glutamate ligase: GDS87_04800.
  N-Acetyl-D-glutamate <=> N-Acetyl-L-glutamate (R13097, EC 5.1.1.25). Catalysed by L-Ala-D/L-Glu epimerase / N-acetyl-D-glutamate racemase: GDS87_01975.
  L-Glutamate <=> D-Glutamate (R00260, EC 5.1.1.3). Catalysed by glutamate racemase: racE (GDS87_17575).
  L-Serine <=> D-Serine (R00589, EC 5.1.1.10). Catalysed by amino-acid racemase: GDS87_09340.
  D-Serine <=> Pyruvate. D-Serine <=> Pyruvate + Ammonia (R00221, EC 4.3.1.18). Catalysed by D-serine dehydratase: GDS87_08825.
  L-Ornithine <=> D-Ornithine (R00672, EC 5.1.1.10). Catalysed by amino-acid racemase: GDS87_09340.
  D-Phenylalanine <=> Phenylpyruvate. D-Phenylalanine + 2-Oxoglutarate <=> Phenylpyruvate + D-Glutamate (R01582, EC 2.6.1.21). Catalysed by D-alanine transaminase: dat.
  L-Cysteine <=> D-Cysteine (R00903, EC 5.1.1.10). Catalysed by amino-acid racemase: GDS87_09340.
  meso-2,6-Diaminoheptanedioate => L-Lysine. meso-2,6-Diaminoheptanedioate <=> L-Lysine + CO2 (R00451, EC 4.1.1.20). Catalysed by diaminopimelate decarboxylase: lysA (GDS87_06245).
  L-Lysine <=> D-Lysine (R00460, EC 5.1.1.10). Catalysed by amino-acid racemase: GDS87_09340.
  D-Lysine => 6-Amino-2-oxohexanoate. D-Lysine + 2-Oxo acid <=> 6-Amino-2-oxohexanoate + D-Amino acid (R02851, EC 2.6.1.21). Catalysed by D-alanine transaminase: dat.

## Compounds on the reference map, across all species
Pyruvate; L-Glutamate; 2-Oxoglutarate; Oxaloacetate; Glycine; L-Alanine; L-Lysine; L-Aspartate; L-Arginine; L-Glutamine; L-Serine; L-Methionine; L-Ornithine; L-Phenylalanine; Acetaldehyde; L-Cysteine; D-Alanine; Putrescine; L-Histidine; L-Proline; Phenylpyruvate; L-Threonine; D-Glutamate; D-Aspartate; 5-Aminopentanoate; 2,5-Dioxopentanoate; D-Ornithine; N-Acetyl-L-glutamate; LL-2,6-Diaminoheptanedioate; meso-2,6-Diaminoheptanedioate; UDP-N-acetylmuramoyl-L-alanyl-D-glutamate; D-Lysine; D-Serine; D-Proline; D-Arginine; D-Cysteine; D-Glutamine; D-Threonine; D-Methionine; D-Alanyl-D-alanine; 5-Amino-2-oxopentanoic acid; Hydroxyproline; 4-Methylthio-2-oxobutanoic acid; Bacitracin; Cadaverine; D-Lombricine; 5-Oxo-D-proline; D-Phenylalanine; N-Phospho-D-lombricine; 6-Amino-2-oxohexanoate; 2-Amino-4-oxopentanoic acid; cis-4-Hydroxy-D-proline; 1-Pyrroline-2-carboxylate; 5-Guanidino-2-oxopentanoate; 5-D-Glutamyl-D-glutamyl-peptide; (2R,4S)-2,4-Diaminopentanoate; O-D-Alanyl-poly(ribitol phosphate); 1-Pyrroline-4-hydroxy-2-carboxylate; D-Alanyl-alanyl-poly(glycerolphosphate); (2R,5S)-2,5-Diaminohexanoate; N-Acetyl-D-phenylalanine; 2-Amino-5-oxohexanoate; Linatine; 2-Oxo-4-hydroxy-5-aminovalerate; Pyrrole-2-carboxylate; D-Histidine; Staphylopine; (2S)-2-Amino-4-{[(1R)-1-carboxy-2-(1H-imidazol-4-yl)ethyl]amino}butanoate; N-Acetyl-D-glutamate

## Related pathways
  Glycolysis / Gluconeogenesis; Citrate cycle (TCA cycle); Alanine, aspartate and glutamate metabolism; Glycine, serine and threonine metabolism; Cysteine and methionine metabolism; Lysine biosynthesis; Lysine degradation; Arginine and proline metabolism; Histidine metabolism; Phenylalanine metabolism; Peptidoglycan biosynthesis; Pyruvate metabolism
